Organism: Candidatus Marinarcus aquaticus. Proteins placed by automatic annotation (unreviewed entries).

Sub-pathway: L-isoleucine from 2-oxobutanoate
Step 1 of 4: acetolactate synthase (EC 2.2.1.6). Genes: CRV04_04115 (A0A4Q0XTJ9), ilvB (CRV04_04110, A0A4Q0XUH0)
  2 pyruvate + H(+) = (2S)-2-acetolactate + CO2 [RHEA:25249]
Step 2 of 4: ketol-acid reductoisomerase (NADP(+)) (EC 1.1.1.86); ketol-acid reductoisomerase [NAD(P)(+)] (EC 1.1.1.383). Genes: ilvC (CRV04_08285, A0A4Q0XP78)
  (2R)-2,3-dihydroxy-3-methylbutanoate + NADP(+) = (2S)-2-acetolactate + NADPH + H(+) [RHEA:22068]
  (2R,3R)-2,3-dihydroxy-3-methylpentanoate + NADP(+) = (S)-2-ethyl-2-hydroxy-3-oxobutanoate + NADPH + H(+) [RHEA:13493]
Step 3 of 4: dihydroxy-acid dehydratase (EC 4.2.1.9). Genes: ilvD (CRV04_12455, A0A4Q0XPN7)
  (2R,3R)-2,3-dihydroxy-3-methylpentanoate = (S)-3-methyl-2-oxopentanoate + H2O [RHEA:27694]
  (2R)-2,3-dihydroxy-3-methylbutanoate = 3-methyl-2-oxobutanoate + H2O [RHEA:24809]
Step 4 of 4: branched-chain-amino-acid transaminase (EC 2.6.1.42). Genes: ilvE (CRV04_05340, A0A4Q0XU46)
  L-leucine + 2-oxoglutarate = 4-methyl-2-oxopentanoate + L-glutamate [RHEA:18321]
  L-isoleucine + 2-oxoglutarate = (S)-3-methyl-2-oxopentanoate + L-glutamate [RHEA:24801]
  L-valine + 2-oxoglutarate = 3-methyl-2-oxobutanoate + L-glutamate [RHEA:24813]

Pathway: L-isoleucine biosynthesis (amino-acid biosynthesis) in Candidatus Marinarcus aquaticus.
